Pathway: Arginine biosynthesis - Salinirubellus salinus
KEGG pathway ssai00220
Organism: Salinirubellus salinus (Prokaryotes > Archaea > Methanobacteriota > Salinirubellus)
Derived from the reference map by orthology, which does not show that the pathway is active here.
Class: Metabolism > Amino acid metabolism

## Ornithine biosynthesis, mediated by LysW, glutamate => ornithine (module M00763, complete in this genome)
1) L-Glutamate => LysW-L-glutamate. L-Glutamate + alpha-Aminoadipate carrier protein LysW + ATP <=> LysW-L-glutamate + ADP + Orthophosphate (R10929, EC 6.3.2.60). Catalysed by glutamate---[amino group carrier protein] ligase: lysX (N0B31_18450).
2) LysW-L-glutamate => LysW-L-glutamyl 5-phosphate. LysW-L-glutamate + ATP <=> LysW-L-glutamyl 5-phosphate + ADP (R10930, EC 2.7.2.19). Catalysed by [amino group carrier protein]-L-2-aminoadipate/L-glutamate 6-kinase: N0B31_18440.
3) LysW-L-glutamyl 5-phosphate => LysW-L-glutamate 5-semialdehyde. LysW-L-glutamyl 5-phosphate + NADPH + H+ <=> LysW-L-glutamate 5-semialdehyde + NADP+ + Orthophosphate (R10931, EC 1.2.1.106). Catalysed by [amino group carrier protein]-6-phospho-L-2-aminoadipate/5-phospho-L-glutamate reductase: argC (N0B31_18445).
4) LysW-L-glutamate 5-semialdehyde => LysW-L-ornithine. LysW-L-glutamate 5-semialdehyde + L-Glutamate <=> LysW-L-ornithine + 2-Oxoglutarate (R10932, EC 2.6.1.-). Catalysed by [amino-group carrier protein]-gamma-(L-lysyl/L-ornithyl)-L-glutamate aminotransferase: N0B31_18435.
5) LysW-L-ornithine => L-Ornithine. LysW-L-ornithine + H2O <=> L-Ornithine + alpha-Aminoadipate carrier protein LysW (R10933, EC 3.5.1.132). Catalysed by [amino group carrier protein]-lysine/ornithine hydrolase: N0B31_18430.

## Arginine biosynthesis, ornithine => arginine (module M00844, complete in this genome)
1) Carbamoyl phosphate + L-Ornithine => L-Citrulline. Carbamoyl phosphate + L-Ornithine <=> Orthophosphate + L-Citrulline (R01398, EC 2.1.3.3). Catalysed by ornithine carbamoyltransferase: argF (N0B31_18425).
2) L-Citrulline + L-Aspartate => N-(L-Arginino)succinate. ATP + L-Citrulline + L-Aspartate <=> AMP + Diphosphate + N-(L-Arginino)succinate (R01954, EC 6.3.4.5). Catalysed by argininosuccinate synthase: N0B31_18465.
3) N-(L-Arginino)succinate => L-Arginine + Fumarate. N-(L-Arginino)succinate <=> Fumarate + L-Arginine (R01086, EC 4.3.2.1). Catalysed by argininosuccinate lyase: argH (N0B31_18460).

## Ornithine-ammonia cycle (module M00978, partly present)
1) Ammonia => L-Glutamine. ATP + L-Glutamate + Ammonia <=> ADP + Orthophosphate + L-Glutamine (R00253, EC 6.3.1.2). Catalysed by glutamine synthetase: glnA (N0B31_11905).
2) L-Glutamine => Carbamoyl phosphate. 2 ATP + L-Glutamine + HCO3- + H2O <=> 2 ADP + Orthophosphate + L-Glutamate + Carbamoyl phosphate (R00575, EC 6.3.5.5). Catalysed by carbamoyl-phosphate synthase large subunit: carB (N0B31_04235); carbamoyl-phosphate synthase small subunit: carA (N0B31_04350).
3) Carbamoyl phosphate => L-Citrulline. Reaction R01398 (argF), as in step 1 of module M00844.
4) L-Citrulline => N-(L-Arginino)succinate. Reaction R01954 (N0B31_18465), as in step 2 of module M00844.
5) N-(L-Arginino)succinate => L-Arginine. Reaction R01086 (argH), as in step 3 of module M00844.
6) L-Arginine => CO2 + Ammonia. Reaction R13308. No gene is listed for this step.

## Further reactions
  N-Acetyl-L-citrulline => L-Citrulline. N-Acetyl-L-citrulline + H2O <=> Acetate + L-Citrulline (R09107, EC 3.5.1.16). Catalysed by acetylornithine deacetylase: N0B31_13615.
  N-Acetylornithine => L-Ornithine. N-Acetylornithine + H2O <=> Acetate + L-Ornithine (R00669, EC 3.5.1.16). Catalysed by acetylornithine deacetylase: N0B31_13615.
  L-Arginine => L-Ornithine + Urea. L-Arginine + H2O <=> L-Ornithine + Urea (R00551, EC 3.5.3.1). Catalysed by arginase: rocF (N0B31_07630).
  L-Glutamate <=> Ammonia. L-Glutamate + NAD+ + H2O <=> 2-Oxoglutarate + Ammonia + NADH + H+ (R00243, EC 1.4.1.3). Catalysed by glutamate dehydrogenase (NAD(P)+): N0B31_03685, N0B31_14570.
  Ammonia <=> Carbamoyl phosphate. ATP + Ammonia + HCO3- <=> ADP + Carbamoyl phosphate + H2O (R00150, EC 2.7.2.2). Catalysed by carbamate kinase: arcC (N0B31_00270), arcC (N0B31_21400).
  L-Glutamate <=> Ammonia. L-Glutamate + NADP+ + H2O <=> 2-Oxoglutarate + Ammonia + NADPH + H+ (R00248, EC 1.4.1.3). Catalysed by glutamate dehydrogenase (NAD(P)+): N0B31_03685, N0B31_14570.
  L-Glutamine => Ammonia. L-Glutamine + H2O <=> L-Glutamate + Ammonia (R00256, EC 3.5.1.2, 6.3.5.5). Catalysed by carbamoyl-phosphate synthase large subunit: carB; carbamoyl-phosphate synthase small subunit: carA; phosphoribosylformylglycinamidine synthase subunit PurQ / glutaminase: purQ (N0B31_11830).
  2-Oxoglutarate => L-Glutamate. L-Aspartate + 2-Oxoglutarate <=> Oxaloacetate + L-Glutamate (R00355, EC 2.6.1.1). Catalysed by aspartate aminotransferase: N0B31_01060, N0B31_02910.

## Other genes on the map
  lysW (N0B31_18455): lysine biosynthesis protein LysW [K05826]

## Modules complete in this genome
  Ornithine biosynthesis, mediated by LysW, glutamate => ornithine (M00763)
  Arginine biosynthesis, ornithine => arginine (M00844)
